L-serine biosynthesis in Brunnivagina elsteri CCALA 953

Class: Amino-acid biosynthesis. Proteins placed by automatic annotation (unreviewed entries).

Sub-pathway: L-serine from 3-phospho-D-glycerate
Step 1 of 3: phosphoglycerate dehydrogenase (EC 1.1.1.95); 2-oxoglutarate reductase (EC 1.1.1.399). Genes: CK510_00955 (A0A2A2TQF3)
  (2R)-3-phosphoglycerate + NAD(+) = 3-phosphooxypyruvate + NADH + H(+) [RHEA:12641]
  (R)-2-hydroxyglutarate + NAD(+) = 2-oxoglutarate + NADH + H(+) [RHEA:49612]
Step 2 of 3: phosphoserine transaminase (EC 2.6.1.52). Genes: CK510_29780 (A0A2A2TA58)
  O-phospho-L-serine + 2-oxoglutarate = 3-phosphooxypyruvate + L-glutamate [RHEA:14329]
